Phaeobacter inhibens P83
========================

Carbohydrate-active enzymes of this genome, by CAZy family (locus or protein name [GenBank protein]).
Taxonomy ID: 221822
Lineage: cellular organisms; Bacteria; Pseudomonadati; Pseudomonadota; Alphaproteobacteria; Rhodobacterales; Roseobacteraceae; Phaeobacter
Glycoside Hydrolases (GH) in 29 proteins; GlycosylTransferases (GT) in 56 proteins; Carbohydrate Esterases (CE) in 5 proteins; Carbohydrate-Binding Modules (CBM) in 4 proteins

GH1 (1): PhaeoP83_02547 (BglA) [AUQ50800.1]
GH3 (1): PhaeoP83_02207 [AUQ50472.1]
GH13 (1): PhaeoP83_02542 (AglA) [AUQ50795.1]
GH16 (1): PhaeoP83_03731 [AUQ51950.1]
GH18+CE4+GT2 (1): PhaeoP83_03190 [AUQ51424.1]
GH23 (9): PhaeoP83_04229 [AUQ52447.1]; PhaeoP83_03983 [AUQ52201.1]; PhaeoP83_03988 [AUQ52206.1]; PhaeoP83_04224 [AUQ52442.1]; PhaeoP83_04404 [AUQ52622.1]; PhaeoP83_01441 [AUQ49719.1]; PhaeoP83_01907 [AUQ50178.1]; PhaeoP83_00441 [AUQ48756.1]; PhaeoP83_02729 [AUQ50978.1]
GH25 (1): PhaeoP83_00342 [AUQ48658.1]
GH36 (1): PhaeoP83_02594 (RafA) [AUQ50844.1]
GH42 (1): PhaeoP83_02600 (BgaB) [AUQ50850.1]
GH102 (1): PhaeoP83_03594 [AUQ51817.1]
GH103 (5): PhaeoP83_03793 [AUQ52012.1]; PhaeoP83_03805 [AUQ52024.1]; PhaeoP83_02070 [AUQ50337.1]; PhaeoP83_03722 [AUQ51941.1]; PhaeoP83_00114 [AUQ48436.1]
GH108 (1): PhaeoP83_01531 [AUQ49809.1]
GH186 (1): PhaeoP83_02089 (MdoG) [AUQ50356.1]
GH188 (1): PhaeoP83_02014 [AUQ50282.1]
GHnc (3): PhaeoP83_03390 [AUQ51617.1]; PhaeoP83_03645 [AUQ51867.1]; PhaeoP83_01741 [AUQ50014.1]
GT1 (2): PhaeoP83_02928 [AUQ51174.1]; PhaeoP83_02932 [AUQ51178.1]
GT2 (16): PhaeoP83_04355 [AUQ52573.1]; PhaeoP83_03739 [AUQ51958.1]; PhaeoP83_04361 [AUQ52579.1]; PhaeoP83_03734 [AUQ51953.1]; PhaeoP83_03738 [AUQ51957.1]; PhaeoP83_03733 [AUQ51952.1]; PhaeoP83_02817 [AUQ51066.1]; PhaeoP83_03140 [AUQ51381.1]; PhaeoP83_02812 [AUQ51061.1]; PhaeoP83_01583 [AUQ49859.1]; PhaeoP83_02839 [AUQ51088.1]; PhaeoP83_00543 [AUQ48852.1]; PhaeoP83_02681 [AUQ50930.1]; PhaeoP83_02807 [AUQ51056.1]; PhaeoP83_02808 [AUQ51057.1]; PhaeoP83_02090 (MdoH) [AUQ50357.1]
GT4 (8): PhaeoP83_04393 [AUQ52611.1]; PhaeoP83_04191 (MfpsA) (fragment) [AUQ52409.1]; PhaeoP83_04362 [AUQ52580.1]; PhaeoP83_04192 (fragment) [AUQ52410.1]; PhaeoP83_02929 (WcaL) [AUQ51175.1]; PhaeoP83_02818 [AUQ51067.1]; PhaeoP83_02930 (fragment) [AUQ51176.1]; PhaeoP83_02311 (LpcC) [AUQ50575.1]
GT11 (1): PhaeoP83_03364 [AUQ51591.1]
GT14 (2): PhaeoP83_03669 [AUQ51891.1]; PhaeoP83_00385 [AUQ48700.1]
GT19 (1): PhaeoP83_01887 (LpxB) [AUQ50158.1]
GT25 (1): PhaeoP83_03359 [AUQ51586.1]
GT26 (1): PhaeoP83_02809 (fragment) [AUQ51058.1]
GT28 (1): PhaeoP83_02368 (MurG) [AUQ50632.1]
GT30 (2): PhaeoP83_03409 [AUQ51636.1]; PhaeoP83_02310 (WaaA) [AUQ50574.1]
GT32+GTnc (1): PhaeoP83_01043 [AUQ49339.1]
GT41 (3): PhaeoP83_01769 [AUQ50041.1]; PhaeoP83_00168 [AUQ48489.1]; PhaeoP83_01503 [AUQ49781.1]
GT51 (4): PhaeoP83_03686 [AUQ51906.1]; PhaeoP83_01303 (MrcA) [AUQ49588.1]; PhaeoP83_03248 [AUQ51482.1]; PhaeoP83_00398 [AUQ48713.1]
GT107+GT107 (1): PhaeoP83_02440 (KpsC) [AUQ50698.1]
GT119 (2): PhaeoP83_00677 (MrdB) [AUQ48985.1]; PhaeoP83_02369 (FtsW) [AUQ50633.1]
GTnc (8): PhaeoP83_03740 (ExoL) [AUQ51959.1]; PhaeoP83_03895 [AUQ52113.1]; PhaeoP83_02142 [AUQ50409.1]; PhaeoP83_00884 [AUQ49181.1]; PhaeoP83_02232 [AUQ50496.1]; PhaeoP83_03668 [AUQ51890.1]; PhaeoP83_01042 [AUQ49338.1]; PhaeoP83_03518 [AUQ51741.1]
CE4 (1): PhaeoP83_02800 [AUQ51049.1]
CE9 (2): PhaeoP83_01178 (Naga_2) [AUQ49469.1]; PhaeoP83_00540 (Naga_1) [AUQ48849.1]
CE11 (1): PhaeoP83_02359 (LpxC) [AUQ50623.1]
CBM50 (3): PhaeoP83_00035 [AUQ48365.1]; PhaeoP83_01399 [AUQ49678.1]; PhaeoP83_00034 [AUQ48364.1]
CBM50+CBM50 (1): PhaeoP83_02252 [AUQ50516.1]